Organism: Actinomyces urogenitalis DSM 15434. Proteins placed by automatic annotation (unreviewed entries).

Member: D-alanine--D-alanine ligase (EC 6.3.2.4). Genes: ddl (HMPREF0058_0160, C0W2R6), ddl (HMPREF0058_0884, C0W4U0)
  2 D-alanine + ATP = D-alanyl-D-alanine + ADP + phosphate + H(+) [RHEA:11224]
Member: UDP-N-acetylmuramate dehydrogenase (EC 1.3.1.98). Genes: murB (HMPREF0058_1387, C0W693)
  UDP-N-acetyl-alpha-D-muramate + NADP(+) = UDP-N-acetyl-3-O-(1-carboxyvinyl)-alpha-D-glucosamine + NADPH + H(+) [RHEA:12248]
Member: glutamate racemase (EC 5.1.1.3). Genes: murI (HMPREF0058_0069, C0W2H5)
  L-glutamate = D-glutamate [RHEA:12813]
Member: UDP-N-acetylmuramoyl-L-alanine--D-glutamate ligase (EC 6.3.2.9). Genes: murD (HMPREF0058_1803, C0W7F9)
  UDP-N-acetyl-alpha-D-muramoyl-L-alanine + D-glutamate + ATP = UDP-N-acetyl-alpha-D-muramoyl-L-alanyl-D-glutamate + ADP + phosphate + H(+) [RHEA:16429]
Member: UDP-N-acetylglucosamine 1-carboxyvinyltransferase (EC 2.5.1.7). Genes: murA (HMPREF0058_0156, C0W2R2)
  phosphoenolpyruvate + UDP-N-acetyl-alpha-D-glucosamine = UDP-N-acetyl-3-O-(1-carboxyvinyl)-alpha-D-glucosamine + phosphate [RHEA:18681]
Member: UDP-N-acetylmuramate--L-alanine ligase (EC 6.3.2.8). Genes: murC (HMPREF0058_1806, C0W7G2)
  UDP-N-acetyl-alpha-D-muramate + L-alanine + ATP = UDP-N-acetyl-alpha-D-muramoyl-L-alanine + ADP + phosphate + H(+) [RHEA:23372]
Member: UDP-N-acetylmuramoyl-tripeptide--D-alanyl-D-alanine ligase (EC 6.3.2.10). Genes: murF (HMPREF0058_1801, C0W7F7)
  D-alanyl-D-alanine + UDP-N-acetyl-alpha-D-muramoyl-L-alanyl-gamma-D-glutamyl-meso-2,6-diaminopimelate + ATP = UDP-N-acetyl-alpha-D-muramoyl-L-alanyl-gamma-D-glutamyl-meso-2,6-diaminopimeloyl-D-alanyl-D-alanine + ADP + phosphate + H(+) [RHEA:28374]
Member: phospho-N-acetylmuramoyl-pentapeptide-transferase (EC 2.7.8.13). Genes: mraY (HMPREF0058_1802, C0W7F8)
  UDP-N-acetyl-alpha-D-muramoyl-L-alanyl-gamma-D-glutamyl-meso-2,6-diaminopimeloyl-D-alanyl-D-alanine + di-trans,octa-cis-undecaprenyl phosphate = di-trans,octa-cis-undecaprenyl diphospho-N-acetyl-alpha-D-muramoyl-L-alanyl-D-glutamyl-meso-2,6-diaminopimeloyl-D-alanyl-D-alanine + UMP [RHEA:28386]
Member: undecaprenyldiphospho-muramoylpentapeptide beta-N-acetylglucosaminyltransferase (EC 2.4.1.227). Genes: murG (HMPREF0058_1805, C0W7G1)
  di-trans,octa-cis-undecaprenyl diphospho-N-acetyl-alpha-D-muramoyl-L-alanyl-D-glutamyl-meso-2,6-diaminopimeloyl-D-alanyl-D-alanine + UDP-N-acetyl-alpha-D-glucosamine = di-trans,octa-cis-undecaprenyl diphospho-[N-acetyl-alpha-D-glucosaminyl-(1->4)]-N-acetyl-alpha-D-muramoyl-L-alanyl-D-glutamyl-meso-2,6-diaminopimeloyl-D-alanyl-D-alanine + UDP + H(+) [RHEA:31227]
Member: lipid II isoglutaminyl synthase (glutamine-hydrolyzing) (EC 6.3.5.13); glutaminase (EC 3.5.1.2). Genes: gatD (HMPREF0058_1007, C0W563)
  beta-D-GlcNAc-(1->4)-Mur2Ac(oyl-L-Ala-gamma-D-Glu-L-Lys-D-Ala-D-Ala)-di-trans,octa-cis-undecaprenyl diphosphate + L-glutamine + ATP + H2O = beta-D-GlcNAc-(1->4)-Mur2Ac(oyl-L-Ala-D-isoglutaminyl-L-Lys-D-Ala-D-Ala)-di-trans,octa-cis-undecaprenyl diphosphate + L-glutamate + ADP + phosphate + H(+) [RHEA:57928]
  L-glutamine + H2O = L-glutamate + NH4(+) [RHEA:15889]
Member: lipid II isoglutaminyl synthase (glutamine-hydrolyzing) (EC 6.3.5.13). Genes: murT (HMPREF0058_1008, C0W564)
  beta-D-GlcNAc-(1->4)-Mur2Ac(oyl-L-Ala-gamma-D-Glu-L-Lys-D-Ala-D-Ala)-di-trans,octa-cis-undecaprenyl diphosphate + L-glutamine + ATP + H2O = beta-D-GlcNAc-(1->4)-Mur2Ac(oyl-L-Ala-D-isoglutaminyl-L-Lys-D-Ala-D-Ala)-di-trans,octa-cis-undecaprenyl diphosphate + L-glutamate + ADP + phosphate + H(+) [RHEA:57928]
  beta-D-GlcNAc-(1->4)-Mur2Ac(oyl-L-Ala-gamma-D-Glu-L-Lys-D-Ala-D-Ala)-di-trans,octa-cis-undecaprenyl diphosphate + ATP = beta-D-GlcNAc-(1->4)-Mur2Ac(oyl-L-Ala-gamma-D-O-P-Glu-L-Lys-D-Ala-D-Ala)-di-trans,octa-cis-undecaprenyl diphosphate + ADP [RHEA:59488]
  beta-D-GlcNAc-(1->4)-Mur2Ac(oyl-L-Ala-gamma-D-O-P-Glu-L-Lys-D-Ala-D-Ala)-di-trans,octa-cis-undecaprenyl diphosphate + NH4(+) = beta-D-GlcNAc-(1->4)-Mur2Ac(oyl-L-Ala-D-isoglutaminyl-L-Lys-D-Ala-D-Ala)-di-trans,octa-cis-undecaprenyl diphosphate + phosphate + H(+) [RHEA:57932]
Other members. Genes: murE (HMPREF0058_1800, C0W7F6), HMPREF0058_2389 (C0W945)

Pathway: peptidoglycan biosynthesis (cell wall biogenesis) in Actinomyces urogenitalis DSM 15434.
